# Chromatin organisation > post-translational histone modification > histone arginine methylation > histone methylase (PRMT4)

Organism: Amborella trichopoda
Source: MapMan bin assignment (PLAZA 5.0)

Genes assigned to this bin (1):
- ATR0796G199

Identifier: 12.3.4.2
Parent bin: Chromatin organisation > post-translational histone modification > histone arginine methylation
